L-histidine degradation into L-glutamate in Streptomyces natalensis ATCC 27448

Class: Amino-acid degradation. Proteins placed by automatic annotation (unreviewed entries).

Sub-pathway: N-formimidoyl-L-glutamate from L-histidine
Step 1 of 3: histidine ammonia-lyase (EC 4.3.1.3). Genes: hutH (SNA_35545, A0A0D7CDS8)
  L-histidine = trans-urocanate + NH4(+) [RHEA:21232]
Step 2 of 3: urocanate hydratase (EC 4.2.1.49). Genes: hutU (SNA_04135, A0A0D7CS84)
  4-imidazolone-5-propanoate = trans-urocanate + H2O [RHEA:13101]
Step 3 of 3: imidazolonepropionase (EC 3.5.2.7). Genes: hutI (SNA_04120, A0A0D7CST3)
  4-imidazolone-5-propanoate + H2O = N-formimidoyl-L-glutamate [RHEA:23660]
